# Ubiquinone and other terpenoid-quinone biosynthesis - Mangrovimonas sp. YM274
KEGG pathway mang00130
Organism: Mangrovimonas sp. YM274 (Prokaryotes > Bacteria > Bacteroidota > Mangrovimonas)
Derived from the reference map by orthology, which does not show that the pathway is active here.
Class: Metabolism > Metabolism of cofactors and vitamins

Menaquinone biosynthesis, chorismate (+ polyprenyl-PP) => menaquinol (module M00116, partly present):
Step 1: Chorismate <=> Isochorismate (R01717, EC 5.4.4.2). Catalysed by isochorismate synthase: RBH95_10255.
Step 2: Isochorismate => 2-Succinyl-5-enolpyruvyl-6-hydroxy-3-cyclohexene-1-carboxylate. Isochorismate + 2-Oxoglutarate <=> 2-Succinyl-5-enolpyruvyl-6-hydroxy-3-cyclohexene-1-carboxylate + CO2 (R08165, EC 2.2.1.9). Catalysed by 2-succinyl-5-enolpyruvyl-6-hydroxy-3-cyclohexene-1-carboxylate synthase: menD (RBH95_10250).
Step 3: 2-Succinyl-5-enolpyruvyl-6-hydroxy-3-cyclohexene-1-carboxylate => (1R,6R)-6-Hydroxy-2-succinylcyclohexa-2,4-diene-1-carboxylate. Reaction R08166. No gene is listed for this step.
Step 4: (1R,6R)-6-Hydroxy-2-succinylcyclohexa-2,4-diene-1-carboxylate => 2-Succinylbenzoate. Reaction R04031. No gene is listed for this step.
Step 5: 2-Succinylbenzoate => 2-Succinylbenzoyl-CoA. ATP + 2-Succinylbenzoate + CoA <=> AMP + Diphosphate + 2-Succinylbenzoyl-CoA (R04030, EC 6.2.1.26). Catalysed by o-succinylbenzoate---CoA ligase: RBH95_10185.
Step 6: 2-Succinylbenzoyl-CoA <=> 1,4-Dihydroxy-2-naphthoyl-CoA. 2-Succinylbenzoyl-CoA <=> 1,4-Dihydroxy-2-naphthoyl-CoA + H2O (R07263, EC 4.1.3.36). Catalysed by naphthoate synthase: RBH95_10230.
Step 7: 1,4-Dihydroxy-2-naphthoyl-CoA => 1,4-Dihydroxy-2-naphthoate. 1,4-Dihydroxy-2-naphthoyl-CoA + H2O <=> 1,4-Dihydroxy-2-naphthoate + CoA (R07262, EC 3.1.2.28). Catalysed by 1,4-dihydroxy-2-naphthoyl-CoA hydrolase: RBH95_10260.
Step 8: 1,4-Dihydroxy-2-naphthoate + all-trans-Polyprenyl diphosphate => Demethylmenaquinol. all-trans-Polyprenyl diphosphate + 1,4-Dihydroxy-2-naphthoate <=> Demethylmenaquinol + Diphosphate + CO2 (R10757, EC 2.5.1.74). Catalysed by 1,4-dihydroxy-2-naphthoate polyprenyltransferase: menA (RBH95_10225).
Step 9: Demethylmenaquinol => Menaquinol. Demethylmenaquinol + S-Adenosyl-L-methionine <=> Menaquinol + S-Adenosyl-L-homocysteine (R09736, EC 2.1.1.163). Catalysed by demethylmenaquinone methyltransferase / 2-methoxy-6-polyprenyl-1,4-benzoquinol methylase: ubiE (RBH95_14830).

Further reactions:
* 2-Methoxy-6-all-trans-polyprenyl-1,4-benzoquinol => 5-Methoxy-2-methyl-3-(all-trans-polyprenyl)benzene-1,4-diol. S-Adenosyl-L-methionine + 2-Methoxy-6-all-trans-polyprenyl-1,4-benzoquinol <=> S-Adenosyl-L-homocysteine + 5-Methoxy-2-methyl-3-(all-trans-polyprenyl)benzene-1,4-diol (R09737, EC 2.1.1.201). Catalysed by demethylmenaquinone methyltransferase / 2-methoxy-6-polyprenyl-1,4-benzoquinol methylase: ubiE.
* Phylloquinone => Phylloquinol. Phylloquinone + NADH + H+ <=> Phylloquinol + NAD+ (R03816, EC 1.6.5.2). Catalysed by NAD(P)H dehydrogenase (quinone): RBH95_07355.
* Menaquinone => Menaquinol. Menaquinone + H+ + NADH <=> Menaquinol + NAD+ (R02964, EC 1.6.5.2). Catalysed by NAD(P)H dehydrogenase (quinone): RBH95_07355.
* 3-(4-Hydroxyphenyl)pyruvate => Homogentisate. 3-(4-Hydroxyphenyl)pyruvate + Oxygen <=> Homogentisate + CO2 (R02521, EC 1.13.11.27). Catalysed by 4-hydroxyphenylpyruvate dioxygenase: hppD (RBH95_02530).
* 2-Polyprenyl-6-methoxy-1,4-benzoquinone + S-Adenosyl-L-methionine <=> 2-Polyprenyl-3-methyl-6-methoxy-1,4-benzoquinone + S-Adenosyl-L-homocysteine (R08774). Catalysed by demethylmenaquinone methyltransferase / 2-methoxy-6-polyprenyl-1,4-benzoquinol methylase: ubiE.
